Organism: Antarcticibacterium arcticum. Proteins placed by automatic annotation (unreviewed entries).

Sub-pathway: D-glyceraldehyde 3-phosphate and glycerone phosphate from D-glucose
Step 2 of 4: glucose-6-phosphate isomerase (EC 5.3.1.9). Genes: pgi (FK178_12960, A0A5B8YKQ6)
  alpha-D-glucose 6-phosphate = beta-D-fructose 6-phosphate [RHEA:11816]
Step 3 of 4: 6-phosphofructokinase (EC 2.7.1.11). Genes: pfkA (FK178_01320, A0A5B8YFU2), pfkA (FK178_04260, A0A5B8YGH0)
  beta-D-fructose 6-phosphate + ATP = beta-D-fructose 1,6-bisphosphate + ADP + H(+) [RHEA:16109]
Step 4 of 4: fructose-bisphosphate aldolase (EC 4.1.2.13). Genes: fbaA (FK178_00060, A0A5B8YGI6)
  beta-D-fructose 1,6-bisphosphate = D-glyceraldehyde 3-phosphate + dihydroxyacetone phosphate [RHEA:14729]

Sub-pathway: D-glyceraldehyde 3-phosphate from glycerone phosphate
Step 1 of 1: triose-phosphate isomerase (EC 5.3.1.1). Genes: tpiA (FK178_09065, A0A5B8YMK5)
  D-glyceraldehyde 3-phosphate = dihydroxyacetone phosphate [RHEA:18585]

Sub-pathway: pyruvate from D-glyceraldehyde 3-phosphate
Step 2 of 5: phosphoglycerate kinase (EC 2.7.2.3). Genes: pgk (FK178_12420, A0A5B8YNN3)
  (2R)-3-phosphoglycerate + ATP = (2R)-3-phospho-glyceroyl phosphate + ADP [RHEA:14801]
Step 3 of 5: phosphoglycerate mutase (2,3-diphosphoglycerate-dependent) (EC 5.4.2.11); phosphoglycerate mutase (2,3-diphosphoglycerate-independent) (EC 5.4.2.12). Genes: gpmI (FK178_00225, A0A5B8YEC9)
  (2R)-2-phosphoglycerate = (2R)-3-phosphoglycerate [RHEA:15901]
Step 4 of 5: phosphopyruvate hydratase (EC 4.2.1.11). Genes: eno (FK178_14700, A0A5B8YN17)
  (2R)-2-phosphoglycerate = phosphoenolpyruvate + H2O [RHEA:10164]
Step 5 of 5: pyruvate kinase (EC 2.7.1.40). Genes: pyk (FK178_11905, A0A5B8YPW5)
  pyruvate + ATP = phosphoenolpyruvate + ADP + H(+) [RHEA:18157]

Pathway: glycolysis (carbohydrate degradation) in Antarcticibacterium arcticum.
